A KEGG organism pathway
Organism: Agrilactobacillus fermenti (Prokaryotes > Bacteria > Bacilli > Agrilactobacillus)
The steps and any description are KEGG's general ones. This genome's genes are matched to them by orthology.

Reactions
* UDP-N-acetyl-alpha-D-glucosamine => UDP-N-acetyl-3-(1-carboxyvinyl)-D-glucosamine. Phosphoenolpyruvate + UDP-N-acetyl-alpha-D-glucosamine <=> UDP-N-acetyl-3-(1-carboxyvinyl)-D-glucosamine + Orthophosphate (R00660, EC 2.5.1.7). Catalysed by UDP-N-acetylglucosamine 1-carboxyvinyltransferase: ACNAN0_09900.
* UDP-N-acetyl-3-(1-carboxyvinyl)-D-glucosamine => UDP-N-acetylmuramate. UDP-N-acetylmuramate + NAD+ <=> UDP-N-acetyl-3-(1-carboxyvinyl)-D-glucosamine + NADH + H+ (R03191, EC 1.3.1.98). Catalysed by UDP-N-acetylmuramate dehydrogenase: murB (ACNAN0_04125).
* UDP-N-acetylmuramate => UDP-N-acetylmuramoyl-L-alanine. ATP + UDP-N-acetylmuramate + L-Alanine <=> ADP + Orthophosphate + UDP-N-acetylmuramoyl-L-alanine (R03193, EC 6.3.2.8). Catalysed by UDP-N-acetylmuramate--alanine ligase: murC (ACNAN0_05685).
* UDP-N-acetylmuramoyl-L-alanine => UDP-N-acetylmuramoyl-L-alanyl-D-glutamate. ATP + UDP-N-acetylmuramoyl-L-alanine + D-Glutamate <=> ADP + Orthophosphate + UDP-N-acetylmuramoyl-L-alanyl-D-glutamate (R02783, EC 6.3.2.9). Catalysed by UDP-N-acetylmuramoylalanine--D-glutamate ligase: murD (ACNAN0_07680).
* UDP-N-acetylmuramoyl-L-alanyl-gamma-D-glutamyl-L-lysine + D-Alanyl-D-alanine => UDPMurNAc(oyl-L-Ala-D-gamma-Glu-L-Lys-D-Ala-D-Ala). ATP + UDP-N-acetylmuramoyl-L-alanyl-gamma-D-glutamyl-L-lysine + D-Alanyl-D-alanine <=> ADP + Orthophosphate + UDPMurNAc(oyl-L-Ala-D-gamma-Glu-L-Lys-D-Ala-D-Ala) (R04573, EC 6.3.2.10). Catalysed by UDP-N-acetylmuramoyl-tripeptide--D-alanyl-D-alanine ligase: ACNAN0_09875.
* UDPMurNAc(oyl-L-Ala-D-gamma-Glu-L-Lys-D-Ala-D-Ala) + di-trans,poly-cis-Undecaprenyl phosphate => MurAc(oyl-L-Ala-D-gamma-Glu-L-Lys-D-Ala-D-Ala)-diphospho-undecaprenol. UDPMurNAc(oyl-L-Ala-D-gamma-Glu-L-Lys-D-Ala-D-Ala) + di-trans,poly-cis-Undecaprenyl phosphate <=> UMP + MurAc(oyl-L-Ala-D-gamma-Glu-L-Lys-D-Ala-D-Ala)-diphospho-undecaprenol (R05629, EC 2.7.8.13). Catalysed by phospho-N-acetylmuramoyl-pentapeptide-transferase: mraY (ACNAN0_07685).
* MurAc(oyl-L-Ala-D-gamma-Glu-L-Lys-D-Ala-D-Ala)-diphospho-undecaprenol => Undecaprenyl-diphospho-N-acetylmuramoyl-(N-acetylglucosamine)-L-alanyl-gamma-D-glutamyl-L-lysyl-D-alanyl-D-alanine. MurAc(oyl-L-Ala-D-gamma-Glu-L-Lys-D-Ala-D-Ala)-diphospho-undecaprenol + UDP-N-acetyl-alpha-D-glucosamine <=> Undecaprenyl-diphospho-N-acetylmuramoyl-(N-acetylglucosamine)-L-alanyl-gamma-D-glutamyl-L-lysyl-D-alanyl-D-alanine + UDP (R05662, EC 2.4.1.227). Catalysed by UDP-N-acetylglucosamine--N-acetylmuramyl-(pentapeptide) pyrophosphoryl-undecaprenol N-acetylglucosamine transferase: murG (ACNAN0_07675).
* Undecaprenyl-diphospho-N-acetylmuramoyl-(N-acetylglucosamine)-L-alanyl-gamma-D-glutamyl-L-lysyl-D-alanyl-D-alanine => Undecaprenyl-diphospho-N-acetylmuramoyl-(N-acetylglucosamine)-L-alanyl-D-isoglutaminyl-L-lysyl-D-alanyl-D-alanine. ATP + Undecaprenyl-diphospho-N-acetylmuramoyl-(N-acetylglucosamine)-L-alanyl-gamma-D-glutamyl-L-lysyl-D-alanyl-D-alanine + Ammonia <=> ADP + Orthophosphate + Undecaprenyl-diphospho-N-acetylmuramoyl-(N-acetylglucosamine)-L-alanyl-D-isoglutaminyl-L-lysyl-D-alanyl-D-alanine (R05030, EC 6.3.5.13). Catalysed by lipid II isoglutaminyl synthase (glutamine-hydrolysing): ACNAN0_03130; lipid II isoglutaminyl synthase (glutamine-hydrolysing): ACNAN0_08075.
* UDP-N-acetylmuramoyl-L-alanyl-D-glutamate => UDP-N-acetylmuramoyl-L-alanyl-gamma-D-glutamyl-meso-2,6-diaminopimelate. ATP + UDP-N-acetylmuramoyl-L-alanyl-D-glutamate + meso-2,6-Diaminoheptanedioate <=> ADP + Orthophosphate + UDP-N-acetylmuramoyl-L-alanyl-gamma-D-glutamyl-meso-2,6-diaminopimelate (R02788, EC 6.3.2.13). Catalysed by UDP-N-acetylmuramoyl-L-alanyl-D-glutamate--2,6-diaminopimelate ligase: ACNAN0_03245.
* UDP-N-acetylmuramoyl-L-alanyl-gamma-D-glutamyl-meso-2,6-diaminopimelate + D-Alanyl-D-alanine => UDP-N-acetylmuramoyl-L-alanyl-D-glutamyl-6-carboxy-L-lysyl-D-alanyl-D-alanine. ATP + UDP-N-acetylmuramoyl-L-alanyl-gamma-D-glutamyl-meso-2,6-diaminopimelate + D-Alanyl-D-alanine <=> ADP + Orthophosphate + UDP-N-acetylmuramoyl-L-alanyl-D-glutamyl-6-carboxy-L-lysyl-D-alanyl-D-alanine (R04617, EC 6.3.2.10). Catalysed by UDP-N-acetylmuramoyl-tripeptide--D-alanyl-D-alanine ligase: ACNAN0_09875.
* UDP-N-acetylmuramoyl-L-alanyl-D-glutamyl-6-carboxy-L-lysyl-D-alanyl-D-alanine + di-trans,poly-cis-Undecaprenyl phosphate => Undecaprenyl-diphospho-N-acetylmuramoyl-L-alanyl-D-glutamyl-meso-2,6-diaminopimeloyl-D-alanyl-D-alanine. UDP-N-acetylmuramoyl-L-alanyl-D-glutamyl-6-carboxy-L-lysyl-D-alanyl-D-alanine + di-trans,poly-cis-Undecaprenyl phosphate <=> UMP + Undecaprenyl-diphospho-N-acetylmuramoyl-L-alanyl-D-glutamyl-meso-2,6-diaminopimeloyl-D-alanyl-D-alanine (R05630, EC 2.7.8.13). Catalysed by phospho-N-acetylmuramoyl-pentapeptide-transferase: mraY.
* Undecaprenyl-diphospho-N-acetylmuramoyl-L-alanyl-D-glutamyl-meso-2,6-diaminopimeloyl-D-alanyl-D-alanine => Undecaprenyl-diphospho-N-acetylmuramoyl-(N-acetylglucosamine)-L-alanyl-D-glutamyl-meso-2,6-diaminopimeloyl-D-alanyl-D-alanine. Undecaprenyl-diphospho-N-acetylmuramoyl-L-alanyl-D-glutamyl-meso-2,6-diaminopimeloyl-D-alanyl-D-alanine + UDP-N-acetyl-alpha-D-glucosamine <=> Undecaprenyl-diphospho-N-acetylmuramoyl-(N-acetylglucosamine)-L-alanyl-D-glutamyl-meso-2,6-diaminopimeloyl-D-alanyl-D-alanine + UDP (R05032, EC 2.4.1.227). Catalysed by UDP-N-acetylglucosamine--N-acetylmuramyl-(pentapeptide) pyrophosphoryl-undecaprenol N-acetylglucosamine transferase: murG.
* UDP-N-acetyl-3-(1-carboxyvinyl)-D-glucosamine => UDP-N-acetylmuramate. UDP-N-acetylmuramate + NADP+ <=> UDP-N-acetyl-3-(1-carboxyvinyl)-D-glucosamine + NADPH + H+ (R03192, EC 1.3.1.98). Catalysed by UDP-N-acetylmuramate dehydrogenase: murB.
* D-Alanine <=> D-Alanyl-D-alanine. ATP + 2 D-Alanine <=> ADP + Orthophosphate + D-Alanyl-D-alanine (R01150, EC 6.3.2.4). Catalysed by D-alanine-D-alanine ligase: ACNAN0_09880, ACNAN0_11750.
* di-trans,poly-cis-Undecaprenol => di-trans,poly-cis-Undecaprenyl phosphate. ATP + di-trans,poly-cis-Undecaprenol <=> ADP + di-trans,poly-cis-Undecaprenyl phosphate (R05626, EC 2.7.1.66). Catalysed by undecaprenol kinase: ACNAN0_06585.
* trans,trans-Farnesyl diphosphate => di-trans,poly-cis-Undecaprenyl diphosphate. trans,trans-Farnesyl diphosphate + 8 Isopentenyl diphosphate <=> di-trans,poly-cis-Undecaprenyl diphosphate + 8 Diphosphate (R06447, EC 2.5.1.31). Catalysed by undecaprenyl diphosphate synthase: ACNAN0_06265.
* di-trans,poly-cis-Undecaprenyl diphosphate => di-trans,poly-cis-Undecaprenyl phosphate. di-trans,poly-cis-Undecaprenyl diphosphate + H2O <=> di-trans,poly-cis-Undecaprenyl phosphate + Orthophosphate (R05627, EC 3.6.1.27). Catalysed by undecaprenyl-diphosphatase: ACNAN0_03410.

Other genes on the map
* ACNAN0_03205: serine-type D-Ala-D-Ala carboxypeptidase (penicillin-binding protein 5/6) [K07258; EC 3.4.16.4]
* ACNAN0_05605: penicillin-binding protein 2A [K12555; EC 2.4.99.28, 3.4.16.4]
* ACNAN0_06770: penicillin-binding protein 1A [K05366; EC 2.4.99.28, 3.4.16.4]
* ACNAN0_07450: peptidoglycan glycosyltransferase [K03588; EC 2.4.99.28]
* ACNAN0_07690: penicillin-binding protein 2B [K08724]
* ACNAN0_07960: peptidoglycan glycosyltransferase [K05837; EC 2.4.99.28]
* ACNAN0_08635: penicillin-binding protein 1B [K03693]
* ACNAN0_12270: penicillin-binding protein 1A [K05366; EC 2.4.99.28, 3.4.16.4]

Compounds on the reference map, across all species
UDP-N-acetyl-alpha-D-glucosamine; D-Alanine; trans,trans-Farnesyl diphosphate; UDP-N-acetylmuramoyl-L-alanyl-D-glutamate; D-Alanyl-D-alanine; UDP-N-acetylmuramate; UDP-N-acetylmuramoyl-L-alanine; di-trans,poly-cis-Undecaprenyl diphosphate; UDP-N-acetyl-3-(1-carboxyvinyl)-D-glucosamine; UDPMurNAc(oyl-L-Ala-D-gamma-Glu-L-Lys-D-Ala-D-Ala); MurAc(oyl-L-Ala-D-gamma-Glu-L-Lys-D-Ala-D-Ala)-diphospho-undecaprenol; UDP-N-acetylmuramoyl-L-alanyl-gamma-D-glutamyl-meso-2,6-diaminopimelate; UDP-N-acetylmuramoyl-L-alanyl-D-glutamyl-6-carboxy-L-lysyl-D-alanyl-D-alanine; UDP-N-acetylmuramoyl-L-alanyl-gamma-D-glutamyl-L-lysine; Undecaprenyl-diphospho-N-acetylmuramoyl-(N-acetylglucosamine)-L-alanyl-gamma-D-glutamyl-L-lysyl-D-alanyl-D-alanine; Undecaprenyl-diphospho-N-acetylmuramoyl-(N-acetylglucosamine)-L-alanyl-D-isoglutaminyl-L-lysyl-D-alanyl-D-alanine; Undecaprenyl-diphospho-N-acetylmuramoyl-(N-acetylglucosamine)-L-alanyl-D-isoglutaminyl-L-lysyl-(glycyl)5-D-alanyl-D-alanine; Crosslinked peptidoglycan; Undecaprenyl-diphospho-N-acetylmuramoyl-L-alanyl-D-glutamyl-meso-2,6-diaminopimeloyl-D-alanyl-D-alanine; Undecaprenyl-diphospho-N-acetylmuramoyl-(N-acetylglucosamine)-L-alanyl-D-glutamyl-meso-2,6-diaminopimeloyl-D-alanyl-D-alanine; Undecaprenyl-diphospho-N-acetylmuramoyl-(N-acetylglucosamine)-L-alanyl-D-isoglutaminyl-L-lysyl-(glycyl)-D-alanyl-D-alanine; Undecaprenyl-diphospho-N-acetylmuramoyl-(N-acetylglucosamine)-L-alanyl-D-isoglutaminyl-L-lysyl-(glycyl)3-D-alanyl-D-alanine; Undecaprenyl-diphospho-N-acetylmuramoyl-(N-acetylglucosamine)-L-alanyl-gamma-D-glutamyl-L-lysyl-(L-alanyl-L-alanyl)-D-alanyl-D-alanine; Undecaprenyl-diphospho-N-acetylmuramoyl-(N-acetylglucosamine)-L-alanyl-gamma-D-glutamyl-L-lysyl-(L-alanyl)-D-alanyl-D-alanine; di-trans,poly-cis-Undecaprenyl phosphate; di-trans,poly-cis-Undecaprenol; UDP-N-acetyl-alpha-D-muramoyl-L-alanyl-L-glutamate

This pathway is Peptidoglycan biosynthesis - Agrilactobacillus fermenti.
KEGG pathway afk00550
Class: Metabolism > Glycan biosynthesis and metabolism

Peptidoglycan is a macromolecule made of long aminosugar strands cross-linked by short peptides. It forms the cell wall in bacteria surrounding the cytoplasmic membrane. The glycan strands are typically comprised of repeating N-acetylglucosamine (GlcNAc) and N-acetylmuramic acid (MurNAc) disaccharides. Each MurNAc is linked to a peptide of three to five amino acid residues. Disaccharide subunits are first assembled on the cytoplasmic side of the bacterial membrane on a polyisoprenoid anchor (lipid I and II). Polymerization of disaccharide subunits by transglycosylases and cross-linking of glycan strands by transpeptidases occur on the other side of the membrane. Bacterial cell wall biosynthesis inhibitors form a major class of antibiotics.

Related pathways
* D-Amino acid metabolism; Amino sugar and nucleotide sugar metabolism; Terpenoid backbone biosynthesis
